A KEGG organism pathway
Organism: Xanthomonas medicagonis (Prokaryotes > Bacteria > other Gammaproteobacteria > Xanthomonas)
Projected from a reference pathway through KEGG orthologs, so not all of it need apply to this organism.
Only part of this genome's gene assignments is listed here.

Genes
  pnp (AB3X07_14840): (GenBank) polyribonucleotide nucleotidyltransferase [K00962; EC 2.7.7.8]
  ruvC (AB3X07_06475): (GenBank) crossover junction endodeoxyribonuclease RuvC [K01159; EC 3.1.21.10]
  AB3X07_09180: replicative DNA helicase [K02314; EC 5.6.2.3]
  dnaG (AB3X07_02870): (GenBank) DNA primase [K02316; EC 2.7.7.101]
  polA (AB3X07_22185): (GenBank) DNA polymerase I [K02335; EC 2.7.7.7]
  dnaE (AB3X07_08490): (GenBank) DNA polymerase III subunit alpha [K02337; EC 2.7.7.7]
  dnaN (AB3X07_00010): (GenBank) DNA polymerase III subunit beta [K02338; EC 2.7.7.7]
  AB3X07_19170: DNA polymerase III subunit chi [K02339; EC 2.7.7.7]
  holA (AB3X07_15360): (GenBank) DNA polymerase III subunit delta [K02340; EC 2.7.7.7]
  AB3X07_16990: DNA polymerase III subunit delta' [K02341; EC 2.7.7.7]
  dnaQ (AB3X07_17335): (GenBank) DNA polymerase III subunit epsilon [K02342; EC 2.7.7.7]
  dnaX (AB3X07_17105): (GenBank) DNA polymerase III subunit gamma/tau [K02343; EC 2.7.7.7]
  ruvA (AB3X07_06480): Holliday junction branch migration protein RuvA [K03550]
  ruvB (AB3X07_06490): (GenBank) Holliday junction branch migration DNA helicase RuvB [K03551; EC 5.6.2.4]
  recA (AB3X07_12575): recombination protein RecA [K03553]
  recX (AB3X07_12570): regulatory protein [K03565]
  recD (AB3X07_00855): (GenBank) exodeoxyribonuclease V subunit alpha [K03581; EC 3.1.11.5]
  recB (AB3X07_00850): (GenBank) exodeoxyribonuclease V subunit beta [K03582; EC 3.1.11.5]
  recC (AB3X07_00845): (GenBank) exodeoxyribonuclease V subunit gamma [K03583; EC 3.1.11.5]
  recO (AB3X07_15850): DNA repair protein RecO (recombination protein O) [K03584]
  recF (AB3X07_00015): DNA replication and repair protein RecF [K03629]
  recN (AB3X07_09305): DNA repair protein RecN (Recombination protein N) [K03631]
  recQ (AB3X07_06585): (GenBank) DNA helicase RecQ [K03654; EC 5.6.2.4]
  recG (AB3X07_05345): (GenBank) ATP-dependent DNA helicase RecG [K03655; EC 5.6.2.4]
  AB3X07_21445: UvrD-helicase domain-containing protein [K03657; EC 5.6.2.4]
  uvrD (AB3X07_22240): (GenBank) DNA helicase II [K03657; EC 5.6.2.4]
  AB3X07_03200: primosomal protein N' [K04066; EC 5.6.2.4]
  recJ (AB3X07_11995): single-stranded-DNA-specific exonuclease [K07462; EC 3.1.-.-]

Name of this pathway: Homologous recombination - Xanthomonas medicagonis
KEGG pathway xmd03440
Class: Genetic Information Processing > Replication and repair
